Purine nucleoside salvage in Pedobacter chitinilyticus

Class: Purine metabolism. Proteins placed by automatic annotation (unreviewed entries).

Other members. Genes: DPV69_19280 (A0A443YL18)
